GMP biosynthesis in Helianthus annuus

Class: Purine metabolism. Proteins placed by automatic annotation (unreviewed entries).

Sub-pathway: GMP from XMP (L-Gln route)
Step 1 of 1: GMP synthase (glutamine-hydrolyzing) (EC 6.3.5.2). Genes: GUAA (HannXRQ_Chr13g0394231, A0A251SPQ3), HannXRQ_Chr06g0165861 (A0A251UGD3)
  XMP + L-glutamine + ATP + H2O = GMP + L-glutamate + AMP + diphosphate + 2 H(+) [RHEA:11680]
